Clusters of the STRING functional association network
Organism: Chondrus crispus
Each line gives the genes, then the name.

R7Q5Y5_CHOCR, R7Q6G4_CHOCR, R7Q8R6_CHOCR, R7QEV7_CHOCR, R7QHM1_CHOCR -> HOPS complex
hisS, R7Q2T0_CHOCR, R7Q4E0_CHOCR, R7Q6D6_CHOCR, R7Q6Y5_CHOCR, R7Q757_CHOCR, R7Q7E0_CHOCR, R7Q7P8_CHOCR, R7Q7W2_CHOCR, R7Q7X6_CHOCR, R7Q8V5_CHOCR, R7QBH0_CHOCR, R7QBQ4_CHOCR, R7QCF2_CHOCR, R7QCZ2_CHOCR, R7QEL2_CHOCR, R7QG42_CHOCR, R7QGW2_CHOCR, R7QH44_CHOCR, R7QHD5_CHOCR, R7QJZ9_CHOCR, R7QM31_CHOCR, R7QM40_CHOCR, R7QN48_CHOCR, R7QNT0_CHOCR, R7QQ13_CHOCR, R7QUM7_CHOCR -> Aminoacyl-tRNA biosynthesis
R7Q2T9_CHOCR, R7Q4F6_CHOCR, R7Q5U4_CHOCR, R7QAF1_CHOCR, R7QCM7_CHOCR, R7QD81_CHOCR, R7QIZ7_CHOCR, R7QMA7_CHOCR, R7QPF5_CHOCR, R7QPH1_CHOCR, R7QPZ2_CHOCR, R7QQE9_CHOCR, R7QVA0_CHOCR -> RAB geranylgeranylation, and COPI-independent Golgi-to-ER retrograde traffic
R7Q4F6_CHOCR, R7Q5U4_CHOCR, R7QIZ7_CHOCR, R7QMA7_CHOCR, R7QPZ2_CHOCR -> RAB geranylgeranylation
R7Q2T0_CHOCR, R7Q4E0_CHOCR, R7Q6Y5_CHOCR, R7Q757_CHOCR, R7Q7P8_CHOCR, R7Q7X6_CHOCR, R7Q8V5_CHOCR, R7QBQ4_CHOCR, R7QCF2_CHOCR, R7QCZ2_CHOCR, R7QEL2_CHOCR, R7QG42_CHOCR, R7QGW2_CHOCR, R7QHD5_CHOCR, R7QJZ9_CHOCR, R7QM31_CHOCR, R7QM40_CHOCR, R7QN48_CHOCR, R7QQ13_CHOCR, R7QUM7_CHOCR -> Selenoamino acid metabolism, and Aminoacyl-tRNA synthetase, class I, conserved site
R7Q416_CHOCR, R7Q519_CHOCR, R7Q5M3_CHOCR, R7Q714_CHOCR, R7Q9X8_CHOCR, R7QBP6_CHOCR, R7QBT4_CHOCR, R7QD69_CHOCR, R7QDY7_CHOCR, R7QE13_CHOCR, R7QEG9_CHOCR, R7QEW2_CHOCR, R7QFG9_CHOCR, R7QFI7_CHOCR, R7QG62_CHOCR, R7QG75_CHOCR, R7QHD3_CHOCR, R7QJB5_CHOCR, R7QJM3_CHOCR, R7QJX3_CHOCR, R7QL20_CHOCR, R7QNA7_CHOCR, R7QRD7_CHOCR, R7QS34_CHOCR, R7QT55_CHOCR -> Mixed, incl. trans-Golgi Network Vesicle Budding, and Retromer complex
R7Q416_CHOCR, R7Q519_CHOCR, R7Q9X8_CHOCR, R7QBP6_CHOCR, R7QDY7_CHOCR, R7QE13_CHOCR, R7QEW2_CHOCR, R7QFG9_CHOCR, R7QG62_CHOCR, R7QJM3_CHOCR, R7QJX3_CHOCR, R7QNA7_CHOCR, R7QRD7_CHOCR, R7QS34_CHOCR -> AP-type membrane coat adaptor complex, and Clathrin binding
R7Q519_CHOCR, R7QE13_CHOCR, R7QFG9_CHOCR, R7QRD7_CHOCR, R7QS34_CHOCR -> AP-3 adaptor complex, and AP complex, mu/sigma subunit
R7Q2T0_CHOCR, R7Q4E0_CHOCR, R7Q6Y5_CHOCR, R7Q7P8_CHOCR, R7Q7X6_CHOCR, R7Q8V5_CHOCR, R7QBQ4_CHOCR, R7QCF2_CHOCR, R7QCZ2_CHOCR, R7QGW2_CHOCR, R7QM31_CHOCR, R7QQ13_CHOCR -> Selenoamino acid metabolism, and tRNA-binding domain
R7Q9X8_CHOCR, R7QBP6_CHOCR, R7QDY7_CHOCR, R7QJX3_CHOCR, R7QNA7_CHOCR -> Clathrin binding
R7Q714_CHOCR, R7QD69_CHOCR, R7QEG9_CHOCR, R7QFI7_CHOCR, R7QT55_CHOCR -> Retromer complex, and AH/BAR domain superfamily
R7Q4E0_CHOCR, R7Q7P8_CHOCR, R7QBQ4_CHOCR, R7QCF2_CHOCR, R7QCZ2_CHOCR, R7QM31_CHOCR -> tRNA-binding domain, and Selenoamino acid metabolism
R7Q6X2_CHOCR, R7Q7G9_CHOCR, R7QHQ1_CHOCR, R7QQ54_CHOCR, R7QT25_CHOCR -> Activation of GTPase activity
R7Q0C2_CHOCR, R7Q3S3_CHOCR, R7Q5F5_CHOCR, R7Q8U3_CHOCR, R7Q9T1_CHOCR, R7QA41_CHOCR, R7QAZ9_CHOCR, R7QBH2_CHOCR, R7QD73_CHOCR, R7QDH1_CHOCR, R7QFP0_CHOCR, R7QHV8_CHOCR, R7QJZ2_CHOCR, R7QME0_CHOCR, R7QQC6_CHOCR, R7QRB4_CHOCR, R7QRT5_CHOCR, S0F300_CHOCR, S0F392_CHOCR, S0F3V1_CHOCR -> Mixed, incl. Organic anion transporters, and Exocytosis
R7Q0C2_CHOCR, R7Q3S3_CHOCR, R7Q5F5_CHOCR, R7Q8U3_CHOCR, R7Q9T1_CHOCR, R7QA41_CHOCR, R7QAZ9_CHOCR, R7QBH2_CHOCR, R7QD73_CHOCR, R7QDH1_CHOCR, R7QHV8_CHOCR, R7QJZ2_CHOCR, R7QME0_CHOCR, R7QRT5_CHOCR, S0F300_CHOCR -> Mixed, incl. Exocytosis, and GTP binding protein, second domain
R7Q9T1_CHOCR, R7QJZ2_CHOCR, R7QME0_CHOCR, R7QRT5_CHOCR, S0F300_CHOCR -> Syntaxin, N-terminal domain, and Exocytic process
R7Q0C2_CHOCR, R7Q5F5_CHOCR, R7Q8U3_CHOCR, R7QA41_CHOCR, R7QAZ9_CHOCR, R7QD73_CHOCR -> Mixed, incl. GTP binding protein, second domain, and Receptor Mediated Mitophagy
R7QFP0_CHOCR, R7QQC6_CHOCR, R7QRB4_CHOCR, S0F392_CHOCR, S0F3V1_CHOCR -> Organic anion transporters, and Major facilitator superfamily domain
R7Q2F8_CHOCR, R7Q3V9_CHOCR, R7Q433_CHOCR, R7Q883_CHOCR, R7Q8T2_CHOCR, R7Q9C1_CHOCR, R7QC86_CHOCR, R7QCB1_CHOCR, R7QEB0_CHOCR, R7QEE2_CHOCR, R7QG61_CHOCR, R7QGD8_CHOCR, R7QGJ5_CHOCR, R7QHT9_CHOCR, R7QN85_CHOCR, R7QP44_CHOCR, R7QQ98_CHOCR, R7QQD8_CHOCR, R7QT50_CHOCR -> tRNA-splicing ligase complex, and GPN-loop GTPase
R7Q2F8_CHOCR, R7Q3V9_CHOCR, R7Q433_CHOCR, R7Q883_CHOCR, R7Q9C1_CHOCR, R7QEB0_CHOCR, R7QEE2_CHOCR, R7QG61_CHOCR, R7QGD8_CHOCR, R7QGJ5_CHOCR -> tRNA-splicing ligase complex
R7Q2F8_CHOCR, R7Q3V9_CHOCR, R7Q433_CHOCR, R7QEE2_CHOCR, R7QGJ5_CHOCR -> tRNA-splicing ligase complex
R7Q8T2_CHOCR, R7QCB1_CHOCR, R7QHT9_CHOCR, R7QN85_CHOCR, R7QQ98_CHOCR, R7QQD8_CHOCR -> GPN-loop GTPase, and Methyltransferase Ppm1/Ppm2/Tcmp
R7Q2K9_CHOCR, R7Q541_CHOCR, R7QAD2_CHOCR, R7QCA9_CHOCR, R7QCH3_CHOCR, R7QE58_CHOCR, R7QF46_CHOCR, R7QHR5_CHOCR, R7QKS7_CHOCR, R7QQE1_CHOCR -> Endosomal Sorting Complex Required For Transport (ESCRT)
R7Q2K9_CHOCR, R7QCA9_CHOCR, R7QE58_CHOCR, R7QF46_CHOCR, R7QQE1_CHOCR -> Vps4 oligomerisation, C-terminal, and Late endosome to vacuole transport
R7Q384_CHOCR, R7Q485_CHOCR, R7Q563_CHOCR, R7Q586_CHOCR, R7Q627_CHOCR, R7Q720_CHOCR, R7Q745_CHOCR, R7Q8J1_CHOCR, R7Q9Y1_CHOCR, R7QAV7_CHOCR, R7QB81_CHOCR, R7QBM5_CHOCR, R7QC57_CHOCR, R7QC71_CHOCR, R7QCG5_CHOCR, R7QD26_CHOCR, R7QDG3_CHOCR, R7QDG7_CHOCR, R7QED3_CHOCR, R7QEP6_CHOCR, R7QFI9_CHOCR, R7QG27_CHOCR, R7QGH5_CHOCR, R7QGR4_CHOCR, R7QHT3_CHOCR, R7QHT7_CHOCR, R7QID3_CHOCR, R7QII9_CHOCR, R7QJV2_CHOCR, R7QK12_CHOCR, R7QK84_CHOCR, R7QKB1_CHOCR, R7QKR6_CHOCR, R7QL37_CHOCR, R7QLJ2_CHOCR, R7QLP6_CHOCR, R7QMV5_CHOCR, R7QNI2_CHOCR, R7QPL3_CHOCR, R7QPS2_CHOCR, R7QQJ7_CHOCR, R7QQM8_CHOCR, R7QR02_CHOCR, R7QR85_CHOCR, R7QR99_CHOCR, R7QRN9_CHOCR, R7QTA4_CHOCR, R7QTH4_CHOCR, R7QTJ1_CHOCR, S0F3M2_CHOCR -> Mixed, incl. Gag-polypeptide of LTR copia-type, and GAG-pre-integrase domain
R7Q384_CHOCR, R7Q485_CHOCR, R7Q563_CHOCR, R7Q586_CHOCR, R7Q627_CHOCR, R7Q720_CHOCR, R7Q8J1_CHOCR, R7Q9Y1_CHOCR, R7QAV7_CHOCR, R7QB81_CHOCR, R7QBM5_CHOCR, R7QC57_CHOCR, R7QC71_CHOCR, R7QCG5_CHOCR, R7QDG3_CHOCR, R7QDG7_CHOCR, R7QED3_CHOCR, R7QEP6_CHOCR, R7QFI9_CHOCR, R7QG27_CHOCR, R7QGH5_CHOCR, R7QGR4_CHOCR, R7QHT3_CHOCR, R7QHT7_CHOCR, R7QID3_CHOCR, R7QII9_CHOCR, R7QK12_CHOCR, R7QK84_CHOCR, R7QKB1_CHOCR, R7QKR6_CHOCR, R7QL37_CHOCR, R7QLJ2_CHOCR, R7QLP6_CHOCR, R7QNI2_CHOCR, R7QPS2_CHOCR, R7QQJ7_CHOCR, R7QQM8_CHOCR, R7QR02_CHOCR, R7QR85_CHOCR, R7QR99_CHOCR, R7QRN9_CHOCR, R7QTA4_CHOCR, R7QTH4_CHOCR, R7QTJ1_CHOCR, S0F3M2_CHOCR -> Mixed, incl. Gag-polypeptide of LTR copia-type, and GAG-pre-integrase domain
R7Q384_CHOCR, R7Q485_CHOCR, R7Q563_CHOCR, R7Q586_CHOCR, R7Q627_CHOCR, R7Q9Y1_CHOCR, R7QAV7_CHOCR, R7QB81_CHOCR, R7QBM5_CHOCR, R7QC57_CHOCR, R7QC71_CHOCR, R7QDG3_CHOCR, R7QDG7_CHOCR, R7QED3_CHOCR, R7QEP6_CHOCR, R7QG27_CHOCR, R7QGR4_CHOCR, R7QHT3_CHOCR, R7QHT7_CHOCR, R7QID3_CHOCR, R7QII9_CHOCR, R7QK84_CHOCR, R7QKB1_CHOCR, R7QPS2_CHOCR, R7QQJ7_CHOCR, R7QQM8_CHOCR, R7QR99_CHOCR, R7QRN9_CHOCR, R7QTA4_CHOCR, R7QTH4_CHOCR, R7QTJ1_CHOCR -> Mixed, incl. Gag-polypeptide of LTR copia-type, and GAG-pre-integrase domain
R7Q563_CHOCR, R7Q586_CHOCR, R7QAV7_CHOCR, R7QB81_CHOCR, R7QBM5_CHOCR, R7QC57_CHOCR, R7QC71_CHOCR, R7QDG3_CHOCR, R7QDG7_CHOCR, R7QED3_CHOCR, R7QG27_CHOCR, R7QGR4_CHOCR, R7QHT3_CHOCR, R7QHT7_CHOCR, R7QID3_CHOCR, R7QII9_CHOCR, R7QK84_CHOCR, R7QKB1_CHOCR, R7QPS2_CHOCR, R7QQJ7_CHOCR, R7QQM8_CHOCR, R7QR99_CHOCR, R7QRN9_CHOCR, R7QTH4_CHOCR, R7QTJ1_CHOCR -> Mixed, incl. Gag-polypeptide of LTR copia-type, and GAG-pre-integrase domain
R7Q563_CHOCR, R7Q586_CHOCR, R7QB81_CHOCR, R7QC57_CHOCR, R7QC71_CHOCR, R7QDG3_CHOCR, R7QDG7_CHOCR, R7QED3_CHOCR, R7QG27_CHOCR, R7QGR4_CHOCR, R7QHT7_CHOCR, R7QID3_CHOCR, R7QII9_CHOCR, R7QK84_CHOCR, R7QKB1_CHOCR, R7QPS2_CHOCR, R7QQJ7_CHOCR, R7QQM8_CHOCR, R7QRN9_CHOCR, R7QTH4_CHOCR -> Mixed, incl. Gag-polypeptide of LTR copia-type, and Zinc finger
R7Q563_CHOCR, R7Q586_CHOCR, R7QB81_CHOCR, R7QC57_CHOCR, R7QC71_CHOCR, R7QDG7_CHOCR, R7QED3_CHOCR, R7QG27_CHOCR, R7QHT7_CHOCR, R7QKB1_CHOCR, R7QPS2_CHOCR, R7QQJ7_CHOCR, R7QQM8_CHOCR, R7QTH4_CHOCR -> Mixed, incl. GAG-pre-integrase domain, and Zinc finger, CCHC-type superfamily
R7QB81_CHOCR, R7QC57_CHOCR, R7QDG7_CHOCR, R7QG27_CHOCR, R7QKB1_CHOCR, R7QQM8_CHOCR -> Mixed, incl. GAG-pre-integrase domain, and Gag-polypeptide of LTR copia-type
R7Q720_CHOCR, R7Q8J1_CHOCR, R7QCG5_CHOCR, R7QFI9_CHOCR, R7QGH5_CHOCR, R7QK12_CHOCR, R7QL37_CHOCR, R7QLJ2_CHOCR, R7QR85_CHOCR, S0F3M2_CHOCR -> GAG-pre-integrase domain, and DDE transposase retroviral integrase sub-family
R7Q8J1_CHOCR, R7QFI9_CHOCR, R7QGH5_CHOCR, R7QL37_CHOCR, S0F3M2_CHOCR -> GAG-pre-integrase domain, and Ribonuclease H-like superfamily
R7Q471_CHOCR, R7Q4C5_CHOCR, R7Q703_CHOCR, R7Q8B8_CHOCR, R7QB65_CHOCR, R7QCU4_CHOCR, R7QDH4_CHOCR, R7QDV7_CHOCR, R7QDW0_CHOCR, R7QIV8_CHOCR, R7QJ10_CHOCR, R7QJ97_CHOCR, R7QL64_CHOCR, S0F364_CHOCR, S0F3K1_CHOCR -> DNA-binding transcription factor activity, and G0 and Early G1
R7Q471_CHOCR, R7Q4C5_CHOCR, R7Q703_CHOCR, R7QB65_CHOCR, R7QCU4_CHOCR, R7QDH4_CHOCR, R7QIV8_CHOCR, R7QJ10_CHOCR, R7QL64_CHOCR, S0F364_CHOCR -> G0 and Early G1, and DNA-binding transcription factor activity
R7QB65_CHOCR, R7QCU4_CHOCR, R7QDH4_CHOCR, R7QIV8_CHOCR, R7QJ10_CHOCR -> G0 and Early G1, and E2F Family
R7Q130_CHOCR, R7Q2U6_CHOCR, R7Q3M7_CHOCR, R7Q3Y6_CHOCR, R7Q4V5_CHOCR, R7Q4X3_CHOCR, R7Q597_CHOCR, R7Q5S0_CHOCR, R7Q5U0_CHOCR, R7Q5W9_CHOCR, R7Q6D0_CHOCR, R7Q743_CHOCR, R7Q7I0_CHOCR, R7Q8B2_CHOCR, R7Q960_CHOCR, R7Q9P3_CHOCR, R7QA96_CHOCR, R7QB98_CHOCR, R7QCC2_CHOCR, R7QCX0_CHOCR, R7QD32_CHOCR, R7QEC1_CHOCR, R7QG64_CHOCR, R7QG96_CHOCR, R7QGU1_CHOCR, R7QHI6_CHOCR, R7QHJ7_CHOCR, R7QHN0_CHOCR, R7QIA9_CHOCR, R7QIW2_CHOCR, R7QJ93_CHOCR, R7QJI2_CHOCR, R7QJR5_CHOCR, R7QJW9_CHOCR, R7QKK5_CHOCR, R7QKL6_CHOCR, R7QKU5_CHOCR, R7QL01_CHOCR, R7QL13_CHOCR, R7QL84_CHOCR, R7QLV4_CHOCR, R7QLW9_CHOCR, R7QLY9_CHOCR, R7QNI0_CHOCR, R7QPB9_CHOCR, R7QPD1_CHOCR, R7QQA4_CHOCR, R7QR95_CHOCR, R7QRD9_CHOCR, R7QRS9_CHOCR, R7QSB8_CHOCR, R7QSX9_CHOCR, R7QTY1_CHOCR, R7QU26_CHOCR, R7QU28_CHOCR, R7QU32_CHOCR, R7QU67_CHOCR, R7QUC1_CHOCR, S0F3N3_CHOCR -> Reverse transcriptase/Diguanylate cyclase domain, and Integrase zinc-binding domain
R7Q130_CHOCR, R7Q2U6_CHOCR, R7Q3M7_CHOCR, R7Q3Y6_CHOCR, R7Q4V5_CHOCR, R7Q4X3_CHOCR, R7Q597_CHOCR, R7Q5U0_CHOCR, R7Q5W9_CHOCR, R7Q6D0_CHOCR, R7Q743_CHOCR, R7Q7I0_CHOCR, R7Q8B2_CHOCR, R7Q960_CHOCR, R7Q9P3_CHOCR, R7QA96_CHOCR, R7QB98_CHOCR, R7QCC2_CHOCR, R7QCX0_CHOCR, R7QD32_CHOCR, R7QEC1_CHOCR, R7QG96_CHOCR, R7QGU1_CHOCR, R7QHI6_CHOCR, R7QHJ7_CHOCR, R7QHN0_CHOCR, R7QIA9_CHOCR, R7QIW2_CHOCR, R7QJI2_CHOCR, R7QJR5_CHOCR, R7QJW9_CHOCR, R7QKK5_CHOCR, R7QKL6_CHOCR, R7QKU5_CHOCR, R7QL01_CHOCR, R7QL13_CHOCR, R7QL84_CHOCR, R7QLV4_CHOCR, R7QLY9_CHOCR, R7QNI0_CHOCR, R7QPB9_CHOCR, R7QPD1_CHOCR, R7QQA4_CHOCR, R7QRD9_CHOCR, R7QRS9_CHOCR, R7QSB8_CHOCR, R7QSX9_CHOCR, R7QTY1_CHOCR, R7QU26_CHOCR, R7QU28_CHOCR, R7QU32_CHOCR, R7QU67_CHOCR, R7QUC1_CHOCR, S0F3N3_CHOCR -> Reverse transcriptase/Diguanylate cyclase domain, and Integrase zinc-binding domain
R7Q2U6_CHOCR, R7Q3M7_CHOCR, R7Q3Y6_CHOCR, R7Q4V5_CHOCR, R7Q4X3_CHOCR, R7Q597_CHOCR, R7Q5U0_CHOCR, R7Q5W9_CHOCR, R7Q6D0_CHOCR, R7Q743_CHOCR, R7Q8B2_CHOCR, R7Q960_CHOCR, R7Q9P3_CHOCR, R7QA96_CHOCR, R7QCC2_CHOCR, R7QCX0_CHOCR, R7QD32_CHOCR, R7QEC1_CHOCR, R7QG96_CHOCR, R7QGU1_CHOCR, R7QHI6_CHOCR, R7QHJ7_CHOCR, R7QIA9_CHOCR, R7QIW2_CHOCR, R7QJI2_CHOCR, R7QJR5_CHOCR, R7QJW9_CHOCR, R7QKK5_CHOCR, R7QKL6_CHOCR, R7QKU5_CHOCR, R7QL01_CHOCR, R7QL13_CHOCR, R7QL84_CHOCR, R7QLV4_CHOCR, R7QLY9_CHOCR, R7QNI0_CHOCR, R7QPB9_CHOCR, R7QPD1_CHOCR, R7QQA4_CHOCR, R7QRD9_CHOCR, R7QRS9_CHOCR, R7QSB8_CHOCR, R7QSX9_CHOCR, R7QTY1_CHOCR, R7QU28_CHOCR, R7QU32_CHOCR, R7QU67_CHOCR, R7QUC1_CHOCR, S0F3N3_CHOCR -> Reverse transcriptase/Diguanylate cyclase domain, and Integrase zinc-binding domain
R7Q2U6_CHOCR, R7Q3Y6_CHOCR, R7Q4X3_CHOCR, R7Q597_CHOCR, R7Q5W9_CHOCR, R7Q6D0_CHOCR, R7Q743_CHOCR, R7Q8B2_CHOCR, R7Q960_CHOCR, R7Q9P3_CHOCR, R7QA96_CHOCR, R7QCC2_CHOCR, R7QCX0_CHOCR, R7QD32_CHOCR, R7QG96_CHOCR, R7QGU1_CHOCR, R7QHJ7_CHOCR, R7QIA9_CHOCR, R7QIW2_CHOCR, R7QJI2_CHOCR, R7QJR5_CHOCR, R7QJW9_CHOCR, R7QKL6_CHOCR, R7QKU5_CHOCR, R7QL01_CHOCR, R7QL13_CHOCR, R7QL84_CHOCR, R7QLV4_CHOCR, R7QLY9_CHOCR, R7QNI0_CHOCR, R7QPB9_CHOCR, R7QPD1_CHOCR, R7QQA4_CHOCR, R7QRD9_CHOCR, R7QRS9_CHOCR, R7QSB8_CHOCR, R7QSX9_CHOCR, R7QU28_CHOCR, R7QU32_CHOCR, R7QU67_CHOCR, R7QUC1_CHOCR, S0F3N3_CHOCR -> Reverse transcriptase/Diguanylate cyclase domain, and Chromo-like domain superfamily
